Creatine biosynthesis in Platysteira castanea

Class: Amine and polyamine biosynthesis. Proteins placed by automatic annotation (unreviewed entries).

Sub-pathway: creatine from L-arginine and glycine
Step 1 of 2: glycine amidinotransferase (EC 2.1.4.1). Genes: Gatm (DYACAS_R08862, A0A7K5VCZ0)
  L-arginine + glycine = guanidinoacetate + L-ornithine [RHEA:13201]
